Lysine metabolism in Streptococcus australis ATCC 700641
Subsystem of AGORA2 Streptococcus australis ATCC 700641, a genome-scale metabolic model of Streptococcus australis ATCC 700641, version 2.01. It holds 9 reactions and 7 genes.

reaction | equation | compartment | EC | gene rule | PMID
4HTHDS: 4-hydroxy-tetrahydrodipicolinate synthase | L-Aspartate 4-semialdehyde + Pyruvate <=> 4-hydroxy-tetrahydrodipicolinate + Water + proton | cytosol | - | 888833.3.774.peg | -
4HTHDR: 4-hydroxy-tetrahydrodipicolinate reductase | 4-hydroxy-tetrahydrodipicolinate + proton + Nicotinamide adenine dinucleotide - reduced <=> Water + Nicotinamide adenine dinucleotide + 2,3,4,5-Tetrahydrodipicolinate | cytosol | - | 888833.3.685.peg | -
26DAPLLAT: L,L-diaminopimelate aminotransferase | LL-2,6-Diaminoheptanedioate + 2-Oxoglutarate <=> L-glutamate + Water + proton + 2,3,4,5-Tetrahydrodipicolinate | cytosol | 2.6.1.83 | 888833.3.1736.peg | -
26DAPLLATi: L,L-diaminopimelate aminotransferase (irreversible) | L-glutamate + Water + proton + 2,3,4,5-Tetrahydrodipicolinate => LL-2,6-Diaminoheptanedioate + 2-Oxoglutarate | cytosol | - | - | -
ACEDIPIT: Acetyl-L,L-diaminopimelate aminotransferase | 2-Oxoglutarate + N6-Acetyl-LL-2,6-diaminoheptanedioate <=> N Acetyl L 2 amino 6 oxopimelate + L-glutamate | cytosol | 2.6.1.- | 888833.3.1737.peg | -
DHDPRyr: Dihydrodipicolinate reductase (NADPH), reversible | 2,3-Dihydrodipicolinate + proton + Nicotinamide adenine dinucleotide phosphate - reduced <=> Nicotinamide adenine dinucleotide phosphate + 2,3,4,5-Tetrahydrodipicolinate | cytosol | 1.3.1.26 | - | -
ACCOALYS2: Lysine biosynthesis AAA pathway 2/AcetylCoA to Lysine | N2-Acetyl-L-aminoadipyl-delta-phosphate + Nicotinamide adenine dinucleotide phosphate - reduced => N2-Acetyl-L-aminoadipate semialdehyde + Nicotinamide adenine dinucleotide phosphate + hydrogenphosphate | cytosol | - | g.3629.peg.1307 | -
DAPDAi: N-acetyl-L,L-diaminopimelate deacetylase irreversible | Water + N6-Acetyl-LL-2,6-diaminoheptanedioate => LL-2,6-Diaminoheptanedioate + Acetate | cytosol | - | g.3629.peg.959 | -
LYSDC: lysine decarboxylase | proton + L-lysine => 1,5-Diaminopentane + Carbon dioxide | cytosol | 4.1.1.18 | g.3629.peg.1731 | -